FMN biosynthesis in Natronorubrum texcoconense

Class: Cofactor biosynthesis. Proteins placed by automatic annotation (unreviewed entries).

Sub-pathway: FMN from riboflavin (CTP route)
Step 1 of 1: CTP-dependent riboflavin kinase (EC 2.7.1.161). Genes: ribK (SAMN04515672_0699, A0A1G8U1Y6)
  riboflavin + CTP = CDP + FMN + H(+) [RHEA:25021]
